Organism: Pararhodobacter oceanensis. Proteins placed by automatic annotation (unreviewed entries).

Sub-pathway: betaine aldehyde from choline (cytochrome c reductase route)
Step 1 of 1: choline dehydrogenase (EC 1.1.99.1). Genes: betA (DDE20_07195, A0A2T8HWT1)
  choline + A = betaine aldehyde + AH2 [RHEA:17433]

Not placed at a step:
Other members. Genes: betI (DDE20_07185, A0A2T8HWR0)

Pathway: betaine biosynthesis via choline pathway (amine and polyamine biosynthesis) in Pararhodobacter oceanensis.
